A KEGG organism pathway
Organism: Mycolicibacterium thermoresistibile (Prokaryotes > Bacteria > Actinomycetota > Mycolicibacterium)
The steps and any description are KEGG's general ones. This genome's genes are matched to them by orthology.

Reactions:
  Cyclohexanone => epsilon-Caprolactone. Cyclohexanone + Oxygen + NADPH + H+ <=> epsilon-Caprolactone + NADP+ + H2O (R02231, EC 1.14.13.22). Catalysed by cyclohexanone monooxygenase: hapE_6 (4412656_01660), pamO_4 (4412656_03830).
  epsilon-Caprolactone => 6-Hydroxyhexanoic acid. epsilon-Caprolactone + H2O <=> 6-Hydroxyhexanoic acid (R03751, EC 3.1.1.17). Catalysed by gluconolactonase: 4412656_03729.
  5-Carboxy-2-pentenoyl-CoA => (3S)-3-Hydroxyadipyl-CoA. 5-Carboxy-2-pentenoyl-CoA + H2O <=> (3S)-3-Hydroxyadipyl-CoA (R06942, EC 4.2.1.17). Catalysed by enoyl-CoA hydratase: 4412656_01502, echA8_16 (4412656_02446), 4412656_02952, echA8_25 (4412656_03590); 3-hydroxyacyl-CoA dehydrogenase / enoyl-CoA hydratase / 3-hydroxybutyryl-CoA epimerase: fadJ (4412656_03894).
  (3S)-3-Hydroxyadipyl-CoA => 3-Oxoadipyl-CoA. (3S)-3-Hydroxyadipyl-CoA + NAD+ <=> 3-Oxoadipyl-CoA + NADH + H+ (R06941, EC 1.1.1.35). Catalysed by 3-hydroxyacyl-CoA dehydrogenase / enoyl-CoA hydratase / 3-hydroxybutyryl-CoA epimerase: fadJ.
  Cyclohexane => Cyclohexanol. Cyclohexane + Oxygen + NADH + H+ <=> Cyclohexanol + NAD+ + H2O (R06945, EC 1.14.15.3). Catalysed by alkane 1-monooxygenase: alkB (4412656_00281), alkB1 (4412656_01195).

Compounds on the reference map, across all species:
Cyclohexanone; Cyclohexylamine; Cyclohexanol; 2-Hydroxycyclohexan-1-one; N-(6-Aminohexanoyl)-6-aminohexanoate; epsilon-Caprolactone; 3-Oxoadipyl-CoA; 6-Aminohexanoate; Cyclohexylsulfamate; 6-Hydroxyhexan-6-olide; trans-1,2-Cyclohexanediol; 1,8-Diazacyclotetradecane-2,9-dione; Adipate semialdehyde; 6-Hydroxyhexanoic acid; Adipate; Cyclohexane-1,2-dione; epsilon-Caprolactam; Cyclohexane; N-Cyclohexylformamide; Cyclohexyl isocyanide; cis-1,2-Cyclohexanediol; Adipyl-CoA; 5-Carboxy-2-pentenoyl-CoA; (3S)-3-Hydroxyadipyl-CoA; [N-(6-Aminohexanoyl)]n; 6-Aminohexanoate cyclic oligomer

Name of this pathway: Caprolactam degradation - Mycolicibacterium thermoresistibile
KEGG pathway mthn00930
Class: Metabolism > Xenobiotics biodegradation and metabolism

Related pathways:
  Benzoate degradation
